Chromatin organisation > histone modifications > histone deacetylation > histone deacetylase machineries
Arabidopsis thaliana, MapMan bin assignment (Mercator4 X4, Ensembl Plants 39)

Identifier: 12.3.2.4
Parent bin: Chromatin organisation > histone modifications > histone deacetylation
Child terms with annotated genes: Chromatin organisation > histone modifications > histone deacetylation > histone deacetylase machineries > SNL-type component (6); Chromatin organisation > histone modifications > histone deacetylation > histone deacetylase machineries > SAP18 associated component (1); Chromatin organisation > histone modifications > histone deacetylation > histone deacetylase machineries > SAP30 associated component (2); Chromatin organisation > histone modifications > histone deacetylation > histone deacetylase machineries > HDC1/Rxt3 associated component (1)

Chromatin organisation > histone modifications > histone deacetylation > histone deacetylase machineries > SNL-type component (6):
SNL2, SNL1, SNL5, SNL3, SNL6, SNL4

Chromatin organisation > histone modifications > histone deacetylation > histone deacetylase machineries > SAP18 associated component (1):
SAP18

Chromatin organisation > histone modifications > histone deacetylation > histone deacetylase machineries > SAP30 associated component (2):
- AT1G75060 (histone deacetylase complex subunit)
- AT1G19330 (histone deacetylase complex subunit)

Chromatin organisation > histone modifications > histone deacetylation > histone deacetylase machineries > HDC1/Rxt3 associated component (1):
- AT5G08450 (zinc finger CCCH domain protein)
